EMBL GEMs Microterricola viridarii ERGS5 02: Polyprenyl Metabolism
Organism: Microterricola viridarii ERGS5 02
5 reactions and 2 genes.
The model file names no subsystems; reactions are grouped by the subsystem or pathway that their identifiers have in BiGG, VMH, KEGG or MetaCyc, so a group may be only a fragment of its pathway.

1. DCPDPS
   Farnesyl diphosphate + 7 Isopentenyl diphosphate → 7 Diphosphate + (E,E,E,E,E,E,E,Z,Z) Decaprenyl diphosphate  (cytosol)

2. UDPDPS2
   Isopentenyl diphosphate + (E,E,E,E,E,E,E,Z,Z) Decaprenyl diphosphate → Diphosphate + Undecaprenyl diphosphate  (cytosol)
   Genes: WP_067227341.1

3. Decaprenyl synthase, EC 2.5.1.91
   Farnesyl diphosphate + 7 Isopentenyl diphosphate → 7 Diphosphate + All trans Decaprenyl diphosphate  (cytosol)

4. Undecaprenyl-diphosphate synthase
   Isopentenyl diphosphate + All trans Decaprenyl diphosphate → Diphosphate + Undecaprenyl diphosphate  (cytosol)
   Genes: WP_067227341.1

5. 2C-methyl-D-erythritol 2,4 cyclodiphosphate dehydratase
   2-C-methyl-D-erythritol 2,4-cyclodiphosphate + H+ → 1-hydroxy-2-methyl-2-(E)-butenyl 4-diphosphate + H2O  (cytosol)
   Genes: WP_067228113.1

Genes: WP_067228113.1, WP_067227341.1